RNA processing > pre-RNA splicing > U2-type-intron-specific major spliceosome > U1/U2/U4/U5-associated Sm accessory ribonucleoprotein complex > component Sm-G
Manihot esculenta, MapMan bin assignment (MapMan store resource 540)

Identifier: 16.1.1.6.7
Parent bin: RNA processing > pre-RNA splicing > U2-type-intron-specific major spliceosome > U1/U2/U4/U5-associated Sm accessory ribonucleoprotein complex

Genes assigned to this bin (1):
- LOC110622096 (probable small nuclear ribonucleoprotein G)
